# ORGLA07G0028600 targets (part 3 of 3)

Organism: Oryza glaberrima
Source: PlantRegMap

Genes with the motif in their promoter, continued:
EPlOGLG00000033172, EPlOGLG00000033703, ORGLA08G0157900, ORGLA07G0038500, ORGLA05G0036600, ORGLA03G0004900, EPlOGLG00000021590, EPlOGLG00000007899, ORGLA09G0023600, ORGLA10G0002200, ORGLA05G0179100, ORGLA03G0274800, EPlOGLG00000032546, ORGLA02G0006800, ORGLA06G0080200, ORGLA07G0110100, EPlOGLG00000032437, EPlOGLG00000001205, ORGLA04G0175800, EPlOGLG00000032434, ORGLA05G0214600, ORGLA08G0109300, ORGLA07G0167400, ORGLA03G0194500, EPlOGLG00000022814,
EPlOGLG00000008825, EPlOGLG00000000834, ORGLA11G0130000, ORGLA06G0264700, ORGLA05G0135700, ORGLA06G0131900, ORGLA02G0011400, EPlOGLG00000039083, EPlOGLG00000011060, ORGLA03G0177200, ORGLA12G0042600, EPlOGLG00000040588, ORGLA06G0288100, EPlOGLG00000001690, ORGLA11G0052100, EPlOGLG00000032455, ORGLA06G0256700, EPlOGLG00000017676, EPlOGLG00000038528, ORGLA08G0134400, ORGLA11G0071600, ORGLA06G0027300, EPlOGLG00000035933, ORGLA10G0078600, ORGLA08G0003300,
ORGLA12G0105000, EPlOGLG00000029440, ORGLA03G0261000, EPlOGLG00000036761, ORGLA04G0199300, ORGLA07G0194600, EPlOGLG00000001246, ORGLA07G0005200, ORGLA05G0214400, EPlOGLG00000019676, EPlOGLG00000022242, EPlOGLG00000015867, ORGLA09G0109500, EPlOGLG00000018632, ORGLA06G0252400, ORGLA06G0278800, EPlOGLG00000035873, EPlOGLG00000029771, ORGLA05G0211700, ORGLA12G0149100, ORGLA03G0121800, ORGLA06G0275900, EPlOGLG00000040482, ORGLA03G0357500, ORGLA06G0244900,
EPlOGLG00000000791, ORGLA11G0130900, EPlOGLG00000038517, ORGLA11G0026500, EPlOGLG00000008189, EPlOGLG00000035859, ORGLA12G0148100, ORGLA01G0237100, ORGLA11G0050900, ORGLA06G0030100, ORGLA07G0215600, ORGLA07G0059600, ORGLA03G0368100, ORGLA04G0159200, ORGLA03G0037800, ORGLA03G0393400, EPlOGLG00000023462, ORGLA11G0131600, ORGLA07G0210500, EPlOGLG00000002120, EPlOGLG00000014974, EPlOGLG00000039801, ORGLA12G0194500, ORGLA06G0052000, EPlOGLG00000040366,
ORGLA08G0064000, EPlOGLG00000022233, ORGLA05G0151600, EPlOGLG00000040479, ORGLA04G0257400, ORGLA02G0329900, EPlOGLG00000018874, ORGLA04G0266200, ORGLA02G0027300, EPlOGLG00000024217, ORGLA05G0167000, ORGLA11G0071500, ORGLA06G0024400, ORGLA01G0337000, ORGLA01G0353100, ORGLA10G0083000, ORGLA06G0001000, EPlOGLG00000012936, ORGLA08G0134600, ORGLA06G0194300, ORGLA03G0227800, EPlOGLG00000040656, ORGLA09G0102500, ORGLA02G0271300, ORGLA03G0063900,
EPlOGLG00000020420, EPlOGLG00000029533, EPlOGLG00000028620, ORGLA07G0216700, ORGLA12G0002000, ORGLA05G0184400, ORGLA11G0203600, ORGLA02G0005100, ORGLA06G0215900, ORGLA05G0136800, ORGLA08G0050100, ORGLA11G0212100, ORGLA03G0009000, ORGLA06G0090500, ORGLA03G0106400, ORGLA02G0081000, ORGLA07G0015900, ORGLA08G0179100, ORGLA06G0105200, ORGLA09G0167200, ORGLA03G0317100, EPlOGLG00000018489, ORGLA03G0178900, EPlOGLG00000029344, ORGLA10G0162100,
ORGLA11G0085800, EPlOGLG00000006244, EPlOGLG00000006599, ORGLA02G0149300, ORGLA02G0179800, EPlOGLG00000031296, EPlOGLG00000012947, ORGLA11G0103500, EPlOGLG00000013501, ORGLA03G0065000, ORGLA07G0109100, ORGLA06G0111900, ORGLA03G0304300, ORGLA01G0136900, ORGLA02G0156400, EPlOGLG00000001678, ORGLA08G0036000, ORGLA04G0110200, EPlOGLG00000041040, EPlOGLG00000040344, ORGLA11G0024600, EPlOGLG00000001484, ORGLA02G0057900, EPlOGLG00000020794, ORGLA04G0040000,
ORGLA09G0074900, ORGLA10G0008900, ORGLA01G0033200, ORGLA06G0191000, EPlOGLG00000038472, ORGLA05G0013500, EPlOGLG00000025094, ORGLA11G0221800, EPlOGLG00000024529, EPlOGLG00000018623, ORGLA12G0062900, ORGLA11G0073200, EPlOGLG00000018923, ORGLA11G0177300, ORGLA02G0148300, ORGLA08G0181300, EPlOGLG00000001276, ORGLA04G0018100, EPlOGLG00000014084, EPlOGLG00000021505, EPlOGLG00000019502, ORGLA02G0243000, ORGLA08G0126100, ORGLA02G0158200, ORGLA05G0210600,
ORGLA10G0024700, ORGLA08G0220600, ORGLA11G0182300, ORGLA01G0012200, EPlOGLG00000032650, ORGLA12G0038600, EPlOGLG00000030803, ORGLA08G0155000, ORGLA01G0067300, EPlOGLG00000031550, ORGLA02G0233600, EPlOGLG00000034660, ORGLA08G0108600, PFK, ORGLA12G0133900, ORGLA08G0007700, ORGLA03G0412200, EPlOGLG00000021646, ORGLA01G0172700, EPlOGLG00000041051, EPlOGLG00000010032, ORGLA05G0077500, ORGLA02G0192600, ORGLA01G0247300, ORGLA05G0171300,
EPlOGLG00000014395, EPlOGLG00000007834, EPlOGLG00000040501, ORGLA01G0053000, ORGLA02G0162400, ORGLA08G0232800, ORGLA07G0236200, ORGLA07G0122400, ORGLA09G0019900, ORGLA05G0243800, ORGLA07G0102700, EPlOGLG00000040523, ORGLA07G0192100, ORGLA02G0278100, ORGLA07G0009900, ORGLA08G0157600, ORGLA05G0247500, ORGLA01G0321900, ORGLA06G0238300, ORGLA09G0117300, ORGLA03G0157500, EPlOGLG00000025006, EPlOGLG00000028139, EPlOGLG00000039044, EPlOGLG00000024884,
ORGLA08G0061500, ORGLA01G0033300, ORGLA01G0059500, ORGLA02G0140400, ORGLA01G0154900, ORGLA09G0032900, ORGLA06G0166900, ORGLA08G0019400, EPlOGLG00000032416, ORGLA05G0207900, ORGLA06G0018700, EPlOGLG00000020228, ORGLA01G0161300, ORGLA08G0024100, ORGLA12G0034500, ORGLA06G0230400, EPlOGLG00000032474, EPlOGLG00000038020, ORGLA05G0011800, ORGLA04G0038500, EPlOGLG00000016850, EPlOGLG00000028854, ORGLA07G0253100, ORGLA12G0059300, ORGLA06G0169300,
ORGLA08G0070500, EPlOGLG00000022618, ORGLA03G0326300, ORGLA02G0168200, ORGLA07G0044400, EPlOGLG00000031204, ORGLA01G0008400, ORGLA07G0002200, EPlOGLG00000002094, EPlOGLG00000038539, ORGLA03G0337300, ORGLA11G0022700, ORGLA12G0147500, ORGLA02G0168600, EPlOGLG00000019915, ORGLA04G0260400, ORGLA01G0032600, ORGLA09G0129000, ORGLA06G0226400, ORGLA01G0010500, ORGLA11G0186900, ORGLA02G0171000, EPlOGLG00000011061, ORGLA09G0154900, ORGLA06G0035300,
EPlOGLG00000004717, ORGLA02G0188400, ORGLA03G0130600, ORGLA05G0150700, EPlOGLG00000032464, ORGLA02G0019800, EPlOGLG00000038518, ORGLA09G0049800, ORGLA03G0061700, ORGLA11G0046100, ORGLA01G0358800, ORGLA10G0165400, ORGLA12G0083400, ORGLA11G0012400, ORGLA01G0398900, ORGLA06G0130000, ORGLA08G0225800, ORGLA01G0188600, ORGLA02G0027400, ORGLA01G0041000, EPlOGLG00000035889, EPlOGLG00000029752, ORGLA07G0013100, EPlOGLG00000041039, ORGLA01G0353400,
ORGLA01G0346600, ORGLA07G0076500, EPlOGLG00000028898, EPlOGLG00000021299, EPlOGLG00000041184, EPlOGLG00000024531, ORGLA12G0150600, ORGLA01G0362000, EPlOGLG00000001446, ORGLA07G0055700, ORGLA08G0162200, EPlOGLG00000029764, EPlOGLG00000032413, ORGLA06G0198800, EPlOGLG00000001425, ORGLA01G0121800, ORGLA03G0252600, ORGLA07G0038900, ORGLA09G0048600, EPlOGLG00000001595, ORGLA04G0210500, EPlOGLG00000001521, ORGLA02G0334000, ORGLA08G0229500, ORGLA12G0128100,
EPlOGLG00000032669, EPlOGLG00000017718, ORGLA05G0229800, ORGLA12G0130600, ORGLA12G0154800, ORGLA01G0139500, EPlOGLG00000017388, ORGLA12G0200100, ORGLA12G0066700, ORGLA09G0142400, ORGLA08G0144400, ORGLA05G0091200, ORGLA05G0017900, EPlOGLG00000009329, EPlOGLG00000032427, ORGLA01G0047500, ORGLA07G0110700, EPlOGLG00000014900, ORGLA04G0032300, ORGLA05G0013000, ORGLA03G0338800, ORGLA12G0080400, ORGLA05G0190600, ORGLA07G0225000, EPlOGLG00000019609,
ORGLA01G0397700, ORGLA01G0267800, EPlOGLG00000021696, ORGLA09G0116200, ORGLA07G0195900, ORGLA06G0192200, ORGLA07G0046000, EPlOGLG00000022198, ORGLA08G0078300, ORGLA12G0162300, EPlOGLG00000031630, ORGLA03G0406200, ORGLA03G0008700, ORGLA07G0078800, ORGLA08G0144000, ORGLA05G0201900, EPlOGLG00000018922, EPlOGLG00000038167, ORGLA08G0021400, ORGLA04G0230600, EPlOGLG00000022253, ORGLA06G0167600, EPlOGLG00000008391, ORGLA01G0271100, EPlOGLG00000032550,
ORGLA05G0048400, ORGLA01G0264400, ORGLA01G0210600, ORGLA12G0061800, ORGLA04G0111800, ORGLA10G0137100, ORGLA06G0037600, ORGLA07G0238900, ORGLA02G0181100, ORGLA11G0012500, EPlOGLG00000000828, EPlOGLG00000026074, ORGLA05G0185300, ORGLA10G0012700, EPlOGLG00000021614, EPlOGLG00000004776, EPlOGLG00000035062, ORGLA11G0140400, ORGLA08G0046500, ORGLA01G0383100, ORGLA05G0110300, ORGLA04G0010500, EPlOGLG00000001346, EPlOGLG00000041068, ORGLA06G0250200,
ORGLA08G0075800, ORGLA11G0213900, ORGLA11G0176300, ORGLA03G0008500, EPlOGLG00000007507, ORGLA05G0045300, EPlOGLG00000001442, ORGLA10G0115500, ORGLA07G0036700, EPlOGLG00000040190, ORGLA01G0171600, EPlOGLG00000018828, ORGLA03G0322600, EPlOGLG00000035426, ORGLA11G0209400, ORGLA03G0287700, ORGLA08G0177200, ORGLA07G0201500, ORGLA03G0268300, ORGLA09G0165200, ORGLA02G0316700, ORGLA05G0169300, ORGLA01G0026200, ORGLA09G0180200, ORGLA12G0124300,
ORGLA05G0147800, ORGLA09G0136400, EPlOGLG00000022224, ORGLA10G0006600, EPlOGLG00000001896, EPlOGLG00000034927, ORGLA02G0314600, ORGLA04G0220900, ORGLA01G0349200, EPlOGLG00000025326, ORGLA11G0031500, ORGLA05G0110700, EPlOGLG00000024431, ORGLA08G0134500, ORGLA12G0006800, ORGLA04G0110400, EPlOGLG00000037340, EPlOGLG00000035651, ORGLA10G0106500, EPlOGLG00000013448, ORGLA08G0229600, ORGLA01G0032500, EPlOGLG00000019495, ORGLA01G0223900, ORGLA02G0139600,
ORGLA04G0234200, EPlOGLG00000032414, ORGLA05G0113600, EPlOGLG00000013746, ORGLA01G0342700, ORGLA06G0216500, ORGLA08G0113600, ORGLA01G0372700, EPlOGLG00000034918, ORGLA05G0226300, EPlOGLG00000032505, ORGLA06G0227100, EPlOGLG00000024185, ORGLA01G0214000, ORGLA03G0340400, EPlOGLG00000031187, ORGLA04G0044000, ORGLA12G0034000, ORGLA01G0004700, ORGLA09G0184400, EPlOGLG00000031491, EPlOGLG00000018867, EPlOGLG00000024669, EPlOGLG00000000043, ORGLA12G0106700,
EPlOGLG00000024814, ORGLA07G0079900, EPlOGLG00000020390, ORGLA03G0411700, ORGLA05G0179900, ORGLA08G0184100, ORGLA03G0346600, EPlOGLG00000032069, ORGLA04G0005100, EPlOGLG00000019953, ORGLA01G0177200, ORGLA03G0360200, EPlOGLG00000019798, ORGLA02G0097400, EPlOGLG00000038834, ORGLA07G0068200, ORGLA03G0093900, ORGLA01G0367100, EPlOGLG00000040359, ORGLA07G0135900, EPlOGLG00000001851, ORGLA12G0167600, EPlOGLG00000017867, ORGLA05G0118100, ORGLA05G0171200,
ORGLA10G0002500, EPlOGLG00000034124, ORGLA05G0141100, ORGLA04G0079200, ORGLA02G0112100, ORGLA03G0008600, EPlOGLG00000021714, EPlOGLG00000028135, ORGLA05G0041300, ORGLA05G0156200, ORGLA09G0164400, EPlOGLG00000028653, EPlOGLG00000009616, EPlOGLG00000021647, ORGLA02G0100000, ORGLA09G0035500, ORGLA04G0086800, ORGLA03G0317000, EPlOGLG00000032509, EPlOGLG00000015721, EPlOGLG00000029774, EPlOGLG00000021544, ORGLA03G0140000, ORGLA10G0165300, ORGLA05G0170000,
ORGLA07G0049900, ORGLA02G0103400, ORGLA08G0053700, ORGLA05G0007800, ORGLA09G0091100, EPlOGLG00000021536, ORGLA06G0058400, ORGLA02G0312200, ORGLA12G0084600, EPlOGLG00000031407, ORGLA06G0161500, EPlOGLG00000034829, EPlOGLG00000040109, EPlOGLG00000033688, ORGLA05G0032300, ORGLA02G0248900, EPlOGLG00000032113, ORGLA04G0140300, ORGLA08G0077900, EPlOGLG00000016947, ORGLA06G0076900, ORGLA01G0060800, ORGLA03G0404500, ORGLA07G0164500, ORGLA03G0072600,
ORGLA03G0278600, ORGLA02G0193300, ORGLA07G0142800, EPlOGLG00000032430, EPlOGLG00000000820, ORGLA07G0130600, EPlOGLG00000029780, ORGLA02G0029600, ORGLA04G0036100, ORGLA04G0130200, ORGLA08G0015100, EPlOGLG00000022514, ORGLA06G0120100, ORGLA01G0350500, ORGLA09G0058200, ORGLA10G0126500, EPlOGLG00000027967, EPlOGLG00000015198, EPlOGLG00000027045, EPlOGLG00000008741, EPlOGLG00000001185, EPlOGLG00000002439, ORGLA05G0148700, ORGLA09G0129300, EPlOGLG00000021611,
ORGLA10G0102000, ORGLA05G0047400, ORGLA12G0036500, ORGLA04G0187800, ORGLA12G0047900, ORGLA06G0161700, ORGLA02G0018800, ORGLA01G0251200, ORGLA03G0337500, EPlOGLG00000001654, ORGLA12G0197200, ORGLA07G0206500, ORGLA01G0243900, ORGLA05G0106500, ORGLA07G0078100, ORGLA03G0124200, EPlOGLG00000002287, ORGLA06G0062900, EPlOGLG00000037228, ORGLA11G0135200, ORGLA12G0009900, EPlOGLG00000028723, EPlOGLG00000009954, ORGLA03G0305700, ORGLA02G0335100,
EPlOGLG00000035980, ORGLA11G0137900, ORGLA08G0045500, EPlOGLG00000024721, ORGLA04G0088300, ORGLA07G0031500, ORGLA10G0137200, ORGLA05G0011400, EPlOGLG00000025219, ORGLA10G0144400, EPlOGLG00000025682, ORGLA02G0185900, EPlOGLG00000035902, ORGLA03G0225100, EPlOGLG00000035870, ORGLA02G0341000, EPlOGLG00000001798, EPlOGLG00000020646, ORGLA06G0286700, ORGLA05G0033900, EPlOGLG00000025933, ORGLA10G0150600, ORGLA05G0189200, EPlOGLG00000006219, ORGLA07G0188900,
ORGLA11G0027400, ORGLA04G0074800, EPlOGLG00000005239, ORGLA05G0081100, ORGLA05G0049900, ORGLA05G0127600, ORGLA02G0285200, ORGLA06G0278000, EPlOGLG00000032425, EPlOGLG00000001947, ORGLA07G0208500, ORGLA12G0118700, ORGLA06G0046900, ORGLA03G0152700, ORGLA04G0154100, ORGLA03G0087100, EPlOGLG00000031184, EPlOGLG00000019402, ORGLA09G0130100, EPlOGLG00000031509, ORGLA02G0223500, ORGLA07G0232400, ORGLA12G0124000, EPlOGLG00000003688, ORGLA12G0146000,
ORGLA02G0032300, ORGLA10G0142900, EPlOGLG00000030744, EPlOGLG00000011411, EPlOGLG00000013563, ORGLA05G0229400, ORGLA01G0325600, EPlOGLG00000024681, ORGLA12G0142200, ORGLA07G0073900, ORGLA02G0174600, EPlOGLG00000018586, ORGLA12G0170800, ORGLA06G0080500, EPlOGLG00000029757, EPlOGLG00000023087, ORGLA03G0145400, ORGLA01G0332900, EPlOGLG00000032500, ORGLA07G0202400, ORGLA01G0014800, ORGLA02G0278200, ORGLA09G0085600, EPlOGLG00000018097, EPlOGLG00000037187,
ORGLA02G0025900, EPlOGLG00000022271, EPlOGLG00000017069, EPlOGLG00000031704, EPlOGLG00000022472, ORGLA05G0234200, EPlOGLG00000022256, ORGLA01G0032700, ORGLA07G0037200, ORGLA05G0069700, ORGLA01G0243200, EPlOGLG00000018578, EPlOGLG00000023858, EPlOGLG00000026991, ORGLA06G0051700, ORGLA09G0054100, EPlOGLG00000032448, EPlOGLG00000029761, ORGLA06G0167000, ORGLA02G0287000, ORGLA09G0060700, EPlOGLG00000021546, ORGLA02G0004300, ORGLA07G0042700, EPlOGLG00000010282,
ORGLA03G0140100, ORGLA07G0157400, EPlOGLG00000036330, ORGLA03G0348900, ORGLA07G0033200, ORGLA08G0042300, EPlOGLG00000010030, ORGLA01G0015900, ORGLA11G0105500, ORGLA08G0117200, ORGLA07G0120800, ORGLA05G0219500, ORGLA07G0209900, EPlOGLG00000021651, ORGLA03G0022400, ORGLA02G0306800, EPlOGLG00000032447, ORGLA07G0047400, ORGLA04G0120900, ORGLA10G0074500, ORGLA11G0200300, EPlOGLG00000031476, EPlOGLG00000017413, ORGLA11G0004700, ORGLA12G0107900,
ORGLA03G0417400, ORGLA07G0133200, ORGLA05G0219000, ORGLA09G0157300, ORGLA02G0131400, ORGLA02G0032600, ORGLA06G0198500, ORGLA04G0255800, ORGLA02G0292300, ORGLA04G0246100, EPlOGLG00000025044, ORGLA08G0035700, EPlOGLG00000019592, ORGLA01G0346300, EPlOGLG00000035023, EPlOGLG00000021609, ORGLA11G0076400, EPlOGLG00000021499, ORGLA11G0030100, EPlOGLG00000037483, ORGLA01G0262700, EPlOGLG00000008822, EPlOGLG00000027496, EPlOGLG00000036364, ORGLA07G0044200,
ORGLA02G0186600, ORGLA02G0211400, ORGLA03G0049900, EPlOGLG00000010450, ORGLA12G0036600, EPlOGLG00000024795, EPlOGLG00000032445, EPlOGLG00000010961, ORGLA07G0107900, ORGLA03G0305800, ORGLA08G0181100, ORGLA10G0143900, EPlOGLG00000019391, EPlOGLG00000007471, EPlOGLG00000031841, ORGLA01G0171700, ORGLA08G0101200, EPlOGLG00000021569, ORGLA02G0215400, ORGLA05G0055900, ORGLA02G0047800, ORGLA08G0059600, ORGLA11G0222400, ORGLA03G0408800, ORGLA07G0222500,
EPlOGLG00000026049, ORGLA08G0190100, EPlOGLG00000017123, ORGLA07G0099800, ORGLA07G0258600, EPlOGLG00000035254, EPlOGLG00000019165, ORGLA09G0127400, EPlOGLG00000012531, ORGLA01G0336200, EPlOGLG00000039590, ORGLA12G0116300, ORGLA06G0081500, ORGLA05G0107900, EPlOGLG00000040336, EPlOGLG00000029775, EPlOGLG00000029303, ORGLA01G0167000, ORGLA01G0005200, ORGLA09G0074000, EPlOGLG00000025215, EPlOGLG00000022212, ORGLA02G0103800, ORGLA12G0184800, ORGLA05G0184800,
EPlOGLG00000018963, ORGLA10G0145800, EPlOGLG00000038589, ORGLA03G0417600, ORGLA01G0051500, ORGLA02G0117300, ORGLA04G0199000, ORGLA07G0252600, EPlOGLG00000022197, ORGLA03G0351800, ORGLA03G0382600, ORGLA03G0024600, EPlOGLG00000002148, ORGLA05G0106200, ORGLA06G0000300, ORGLA09G0027400, ORGLA02G0123800, ORGLA02G0034900, EPlOGLG00000019401, ORGLA04G0260100, ORGLA12G0038800, ORGLA02G0285800, ORGLA05G0145000, EPlOGLG00000005379, EPlOGLG00000029860,
ORGLA03G0332000, ORGLA06G0089200, ORGLA07G0167100, EPlOGLG00000018547, ORGLA08G0079600, EPlOGLG00000012068, ORGLA05G0226200, EPlOGLG00000012682, EPlOGLG00000035028, ORGLA09G0092600, EPlOGLG00000017257, ORGLA10G0080400, EPlOGLG00000039648, ORGLA05G0059200, ORGLA08G0011300, ORGLA02G0356800, ORGLA09G0079400, EPlOGLG00000001612, ORGLA01G0173400, ORGLA11G0157700, ORGLA04G0126000, ORGLA06G0094900, ORGLA01G0361100, ORGLA06G0300100, EPlOGLG00000011726,
ORGLA09G0019200, ORGLA04G0154500, ORGLA08G0172800, ORGLA07G0239000, EPlOGLG00000019234, ORGLA07G0158000, ORGLA09G0122800, ORGLA06G0201800, EPlOGLG00000003057, EPlOGLG00000021528, ORGLA03G0130900, EPlOGLG00000010100, ORGLA03G0223400, ORGLA08G0033700, EPlOGLG00000028234, ORGLA04G0050300, EPlOGLG00000010071, ORGLA03G0200400, EPlOGLG00000040330, ORGLA01G0034200, ORGLA07G0257800, ORGLA06G0296800, ORGLA02G0353300, ORGLA12G0134200, ORGLA04G0211500,
ORGLA03G0416600, EPlOGLG00000018881, ORGLA07G0037600, ORGLA05G0141200, ORGLA03G0143200, ORGLA11G0113400, ORGLA07G0118800, ORGLA09G0154400, ORGLA01G0089500, ORGLA02G0286300, ORGLA05G0181300, EPlOGLG00000000836, EPlOGLG00000019138, ORGLA06G0040600, ORGLA07G0179000, EPlOGLG00000022168, ORGLA01G0197600, EPlOGLG00000030752, ORGLA01G0167300, ORGLA05G0011700, EPlOGLG00000007620, EPlOGLG00000035883, ORGLA04G0138800, EPlOGLG00000023578, ORGLA10G0150200,
ORGLA09G0133100, ORGLA12G0114900, ORGLA11G0050000, ORGLA03G0152600, ORGLA03G0101800, EPlOGLG00000028484, ORGLA04G0100600, ORGLA03G0317400, EPlOGLG00000019546, ORGLA05G0068800, EPlOGLG00000010051, EPlOGLG00000035024, ORGLA11G0175700, ORGLA06G0023500, EPlOGLG00000032273, EPlOGLG00000032498, ORGLA08G0028800, ORGLA02G0044600, EPlOGLG00000031641, EPlOGLG00000013878, ORGLA07G0067700, ORGLA01G0090000, ORGLA01G0070900, EPlOGLG00000035186, ORGLA02G0142300,
ORGLA12G0173900, ORGLA01G0049400, ORGLA04G0149000, ORGLA05G0209200, ORGLA10G0125100, ORGLA01G0393600, ORGLA03G0191100, EPlOGLG00000035438, ORGLA06G0007000, ORGLA02G0155600, ORGLA05G0191600, ORGLA07G0215300, EPlOGLG00000039777, ORGLA03G0291800, ORGLA09G0151900, ORGLA01G0197800, EPlOGLG00000003170, ORGLA01G0187500, EPlOGLG00000012993, ORGLA06G0149100, ORGLA03G0263600, EPlOGLG00000036320, EPlOGLG00000031079, ORGLA03G0131900, ORGLA01G0027800,
ORGLA05G0140400, ORGLA04G0057600, ORGLA03G0035200, ORGLA11G0115100, ORGLA03G0321000, ORGLA06G0290300, ORGLA05G0227100, ORGLA02G0097300, ORGLA07G0173700, ORGLA11G0077400, EPlOGLG00000027455, ORGLA02G0179400, EPlOGLG00000029756, ORGLA01G0087300, EPlOGLG00000010105, ORGLA09G0075500, ORGLA08G0079400, EPlOGLG00000002765, ORGLA08G0181500, EPlOGLG00000009027, EPlOGLG00000002006, ORGLA05G0095900, ORGLA04G0131600, ORGLA11G0029100, EPlOGLG00000011113,
ORGLA06G0055700, ORGLA06G0247300, ORGLA07G0044000, ORGLA07G0112200, EPlOGLG00000015886, ORGLA09G0144100, ORGLA08G0116300, EPlOGLG00000002311, ORGLA04G0116100, ORGLA11G0070500, ORGLA02G0237100, ORGLA05G0010300
